Glutamate metabolism in Bacillus thuringiensis HD571
Subsystem of AGORA2 Bacillus thuringiensis HD571, a genome-scale metabolic model of Bacillus thuringiensis HD571, version 2.01. It holds 9 reactions and 14 genes.

1. 1-pyrroline-5-carboxylate dehydrogenase, EC 1.5.1.12
   1-Pyrroline-5-carboxylate + 2 H2O + NAD+ -> L-glutamate + H+ + NADH  (cytosol)
   Genes: Bacillus_thuringiensis_HD571__.RAST.CDS.3483

2. Glutamine Synthetase, EC 6.3.1.2
   ATP + L-glutamate + Ammonium -> ADP + L-glutamine + H+ + phosphate  (cytosol)
   Genes: Bacillus_thuringiensis_HD571__.RAST.CDS.1358

3. glutaminase, EC 1.4.1.13, 1.4.7.1, 3.5.1.2, 3.5.1.38, 4.3.3.6, 6.3.4.2, 6.3.5.2, 6.3.5.4, 6.3.5.5
   L-glutamine + H2O -> L-glutamate + Ammonium  (cytosol)
   Genes: Bacillus_thuringiensis_HD571__.RAST.CDS.3625 or Bacillus_thuringiensis_HD571__.RAST.CDS.790

4. glutamate dehydrogenase (NAD), EC 1.4.1.4
   L-glutamate + H2O + NAD+ -> 2-Oxoglutarate + H+ + NADH + Ammonium  (cytosol)
   Genes: Bacillus_thuringiensis_HD571__.RAST.CDS.4626

5. 4-aminobutyrate transaminase, EC 2.6.1.19
   4-Aminobutanoate + 2-Oxoglutarate -> L-glutamate + Succinic semialdehyde  (cytosol)
   Genes: Bacillus_thuringiensis_HD571__.RAST.CDS.2098 or Bacillus_thuringiensis_HD571__.RAST.CDS.3501

6. L-Glutamate:NADP+ oxidoreductase (transaminating), EC 1.4.1.13
   2 L-glutamate + NADP+ <-> 2-Oxoglutarate + L-glutamine + H+ + NADPH  (cytosol)
   Genes: unknown gene and (Bacillus_thuringiensis_HD571__.RAST.CDS.417 or Bacillus_thuringiensis_HD571__.RAST.CDS.4356 or Bacillus_thuringiensis_HD571__.RAST.CDS.3655)

7. D-alanine transaminase, EC 2.6.1.21
   2-Oxoglutarate + D-alanine <-> D-Glutamate + Pyruvate  (cytosol)
   Genes: Bacillus_thuringiensis_HD571__.RAST.CDS.2903 or Bacillus_thuringiensis_HD571__.RAST.CDS.5342

8. glutamate racemase, EC 5.1.1.3
   D-Glutamate <-> L-glutamate  (cytosol)
   Genes: Bacillus_thuringiensis_HD571__.RAST.CDS.2169 or Bacillus_thuringiensis_HD571__.RAST.CDS.3977

9. 1-pyrroline-5-carboxylate dehydrogenase, EC 1.5.1.12
   L-Glutamate 5-semialdehyde + H2O + NAD+ -> L-glutamate + 2 H+ + NADH  (cytosol)
   Genes: Bacillus_thuringiensis_HD571__.RAST.CDS.3483